Organism: Cucumis sativus L.
Source: MapMan bin assignment (PLAZA 5.0)

Genes assigned to this bin (3):
- CsaV3_3G008840
- CsaV3_3G014070
- CsaV3_6G038290

MapMan bin: Chromatin organisation > nucleosome remodeling > SWI/SNF chromatin remodeling complexes > core modules > ATPase component SYD/BRM/MINU
Identifier: 12.4.1.1.1
Parent bin: Chromatin organisation > nucleosome remodeling > SWI/SNF chromatin remodeling complexes > core modules
